MapMan bin: Phytohormone action > signalling peptides > CRP (cysteine-rich-peptide) category > EC1-peptide activity > EC1-precursor polypeptide
Species: Beta vulgaris
Database: MapMan bin assignment (PLAZA 5.0)
Identifier: 11.10.2.5.1
Parent bin: Phytohormone action > signalling peptides > CRP (cysteine-rich-peptide) category > EC1-peptide activity

Genes assigned to this bin (3):
- EL10Ac2g03979
- EL10Ac3g05349
- EL10Ac8g20404
